A KEGG organism pathway
Organism: Rhinopithecus roxellana (golden snub-nosed monkey) (Eukaryotes > Animals > Mammals > Primates) (part 2 of 2)
Derived from the reference map by orthology, which does not show that the pathway is active here.

[Genes]
* ND2 (4171535): NADH dehydrogenase subunit 2 [K03879; EC 7.1.1.2]
* ND3 (4171541): NADH dehydrogenase subunit 3 [K03880; EC 7.1.1.2]
* ND4 (4171543): NADH dehydrogenase subunit 4 [K03881; EC 7.1.1.2]
* ND4L (4171542): NADH dehydrogenase subunit 4L [K03882; EC 7.1.1.2]
* ND5 (4171544): NADH dehydrogenase subunit 5 [K03883; EC 7.1.1.2]
* ND6 (4171545): NADH dehydrogenase subunit 6 [K03884; EC 7.1.1.2]
* NDUFS1 (104653602): NADH-ubiquinone oxidoreductase 75 kDa subunit, mitochondrial isoform X1 [K03934; EC 7.1.1.2]
* 104664715: LOW QUALITY PROTEIN: NADH dehydrogenase [ubiquinone] iron-sulfur protein 2, mitochondrial-like [K03935; EC 7.1.1.2]
* NDUFS2 (104665340): NADH dehydrogenase [ubiquinone] iron-sulfur protein 2, mitochondrial isoform X1 [K03935; EC 7.1.1.2]
* NDUFS3 (104668417): NADH dehydrogenase [ubiquinone] iron-sulfur protein 3, mitochondrial isoform X1 [K03936; EC 7.1.1.2]
* 115891979: LOW QUALITY PROTEIN: NADH dehydrogenase [ubiquinone] iron-sulfur protein 3, mitochondrial-like [K03936; EC 7.1.1.2]
* NDUFS4 (104672473): NADH dehydrogenase [ubiquinone] iron-sulfur protein 4, mitochondrial isoform X1 [K03937]
* NDUFS5 (104653643): NADH dehydrogenase [ubiquinone] iron-sulfur protein 5 [K03938]
* 104654148: NADH dehydrogenase [ubiquinone] iron-sulfur protein 5-like [K03938]
* 104670266: NADH dehydrogenase [ubiquinone] iron-sulfur protein 5 [K03938]
* 104681936: NADH dehydrogenase [ubiquinone] iron-sulfur protein 5-like [K03938]
* 115896538: NADH dehydrogenase [ubiquinone] iron-sulfur protein 5-like [K03938]
* 115898976: NADH dehydrogenase [ubiquinone] iron-sulfur protein 5-like [K03938]
* NDUFS6 (104661530): NADH dehydrogenase [ubiquinone] iron-sulfur protein 6, mitochondrial [K03939]
* NDUFS7 (104671414): NADH dehydrogenase [ubiquinone] iron-sulfur protein 7, mitochondrial isoform X2 [K03940; EC 7.1.1.2]
* NDUFS8 (104664718): NADH dehydrogenase [ubiquinone] iron-sulfur protein 8, mitochondrial [K03941; EC 7.1.1.2]
* NDUFV1 (104664727): NADH dehydrogenase [ubiquinone] flavoprotein 1, mitochondrial [K03942; EC 7.1.1.2]
* NDUFV2 (104670231): NADH dehydrogenase [ubiquinone] flavoprotein 2, mitochondrial isoform X1 [K03943; EC 7.1.1.2]
* 104674738: NADH dehydrogenase [ubiquinone] flavoprotein 2, mitochondrial-like [K03943; EC 7.1.1.2]
* NDUFV3 (104678001): NADH dehydrogenase [ubiquinone] flavoprotein 3, mitochondrial isoform X1 [K03944]
* 104668090: NADH dehydrogenase [ubiquinone] 1 alpha subcomplex subunit 1 [K03945]
* NDUFA1 (115898726): NADH dehydrogenase [ubiquinone] 1 alpha subcomplex subunit 1 [K03945]
* 104681673: NADH dehydrogenase [ubiquinone] 1 alpha subcomplex subunit 2-like [K03946]
* NDUFA2 (104681769): NADH dehydrogenase [ubiquinone] 1 alpha subcomplex subunit 2 [K03946]
* NDUFA3 (104676020): NADH dehydrogenase [ubiquinone] 1 alpha subcomplex subunit 3 isoform X1 [K03947]
* COXFA4 (104655119): cytochrome c oxidase subunit NDUFA4 [K03948]
* COXFA4L2 (104682371): NADH dehydrogenase [ubiquinone] 1 alpha subcomplex subunit 4-like 2 [K03948]
* 115898341: cytochrome c oxidase subunit NDUFA4-like [K03948]
* 115900323: cytochrome c oxidase subunit NDUFA4 [K03948]
* 104663455: NADH dehydrogenase [ubiquinone] 1 alpha subcomplex subunit 5-like isoform X1 [K03949]
* NDUFA5 (104666007): NADH dehydrogenase [ubiquinone] 1 alpha subcomplex subunit 5 [K03949]
* 104680801: NADH dehydrogenase [ubiquinone] 1 alpha subcomplex subunit 5 [K03949]
* NDUFA6 (104670246): NADH dehydrogenase [ubiquinone] 1 alpha subcomplex subunit 6 [K03950]
* 115897013: NADH dehydrogenase [ubiquinone] 1 alpha subcomplex subunit 6-like [K03950]
* NDUFA7 (104682265): NADH dehydrogenase [ubiquinone] 1 alpha subcomplex subunit 7 [K03951]
* NDUFA8 (104655854): NADH dehydrogenase [ubiquinone] 1 alpha subcomplex subunit 8 isoform X1 [K03952]
* NDUFA9 (104658990): NADH dehydrogenase [ubiquinone] 1 alpha subcomplex subunit 9, mitochondrial [K03953]
* NDUFA10 (104660451): NADH dehydrogenase [ubiquinone] 1 alpha subcomplex subunit 10, mitochondrial isoform X6 [K03954]
* NDUFAB1 (104658248): acyl carrier protein, mitochondrial [K03955]
* NDUFA11 (104665386): NADH dehydrogenase [ubiquinone] 1 alpha subcomplex subunit 11 [K03956]
* NDUFB1 (104679039): NADH dehydrogenase [ubiquinone] 1 beta subcomplex subunit 1 [K03957]
* NDUFB2 (104659699): NADH dehydrogenase [ubiquinone] 1 beta subcomplex subunit 2, mitochondrial isoform X1 [K03958]
* NDUFB3 (104671857): NADH dehydrogenase [ubiquinone] 1 beta subcomplex subunit 3 [K03959]
* 104666513: NADH dehydrogenase [ubiquinone] 1 beta subcomplex subunit 4 [K03960]
* NDUFB4 (104680979): NADH dehydrogenase [ubiquinone] 1 beta subcomplex subunit 4 [K03960]
* 115894162: NADH dehydrogenase [ubiquinone] 1 beta subcomplex subunit 4-like [K03960]
* 115898156: NADH dehydrogenase [ubiquinone] 1 beta subcomplex subunit 4-like [K03960]
* 104656987: NADH dehydrogenase [ubiquinone] 1 beta subcomplex subunit 5, mitochondrial-like [K03961]
* NDUFB5 (104670533): NADH dehydrogenase [ubiquinone] 1 beta subcomplex subunit 5, mitochondrial isoform X1 [K03961]
* 115894594: LOW QUALITY PROTEIN: NADH dehydrogenase [ubiquinone] 1 beta subcomplex subunit 5, mitochondrial-like [K03961]
* NDUFB6 (104655058): NADH dehydrogenase [ubiquinone] 1 beta subcomplex subunit 6 isoform X1 [K03962]
* NDUFB7 (104661038): NADH dehydrogenase [ubiquinone] 1 beta subcomplex subunit 7 [K03963]
* 104682589: NADH dehydrogenase [ubiquinone] 1 beta subcomplex subunit 7-like [K03963]
* NDUFB8 (104656478): NADH dehydrogenase [ubiquinone] 1 beta subcomplex subunit 8, mitochondrial [K03964]
* NDUFB9 (104662797): NADH dehydrogenase [ubiquinone] 1 beta subcomplex subunit 9 [K03965]
* NDUFB10 (104681527): NADH dehydrogenase [ubiquinone] 1 beta subcomplex subunit 10 [K03966]
* NDUFC1 (104654339): NADH dehydrogenase [ubiquinone] 1 subunit C1, mitochondrial [K03967]
* NDUFC2 (104664308): NADH dehydrogenase [ubiquinone] 1 subunit C2 [K03968]
* CHRM1 (104672686): muscarinic acetylcholine receptor M1 [K04129]
* CHRM3 (104679194): muscarinic acetylcholine receptor M3 [K04131]
* CHRM5 (104680382): muscarinic acetylcholine receptor M5 [K04133]
* PPP3CA (104663623): serine/threonine-protein phosphatase 2B catalytic subunit alpha isoform isoform X1 [K04348; EC 3.1.3.16]
* PPP3CC (104663969): serine/threonine-protein phosphatase 2B catalytic subunit gamma isoform isoform X1 [K04348; EC 3.1.3.16]
* PPP3CB (104669965): serine/threonine-protein phosphatase 2B catalytic subunit beta isoform isoform X1 [K04348; EC 3.1.3.16]
* BRAF (104659700): serine/threonine-protein kinase B-raf isoform X2 [K04365; EC 2.7.11.1]
* RAF1 (104673299): RAF proto-oncogene serine/threonine-protein kinase isoform X2 [K04366; EC 2.7.11.1]
* MAP2K1 (104662575): dual specificity mitogen-activated protein kinase kinase 1 [K04368; EC 2.7.12.2]
* MAP2K2 (104665487): dual specificity mitogen-activated protein kinase kinase 2 [K04369; EC 2.7.12.2]
* MAPK1 (104676897): mitogen-activated protein kinase 1 [K04371; EC 2.7.11.24]
* MAPK3 (104681150): LOW QUALITY PROTEIN: mitogen-activated protein kinase 3 [K04371; EC 2.7.11.24]
* ATF4 (104682563): cyclic AMP-dependent transcription factor ATF-4 [K04374]
* MAPT (104682393): microtubule-associated protein tau isoform X1 [K04380]
* IL1A (104672546): interleukin-1 alpha [K04383]
* AXIN2 (104675432): LOW QUALITY PROTEIN: axin-2 [K04385]
* FAS (104675147): tumor necrosis factor receptor superfamily member 6 isoform X1 [K04390]
* CASP7 (104662231): caspase-7 isoform X1 [K04397; EC 3.4.22.60]
* CASP8 (104671864): caspase-8 isoform X1 [K04398; EC 3.4.22.61]
* CASP9 (104677696): caspase-9 isoform X1 [K04399; EC 3.4.22.62]
* MAP3K5 (104675014): mitogen-activated protein kinase kinase kinase 5 isoform X2 [K04426; EC 2.7.11.25]
* MAP2K7 (104679497): dual specificity mitogen-activated protein kinase kinase 7 isoform X1 [K04431; EC 2.7.12.2]
* MAPK10 (104668007): mitogen-activated protein kinase 10 isoform X1 [K04440; EC 2.7.11.24]
* MAPK9 (104676194): mitogen-activated protein kinase 9 isoform X1 [K04440; EC 2.7.11.24]
* MAPK8 (104678447): mitogen-activated protein kinase 8 isoform X1 [K04440; EC 2.7.11.24]
* DDIT3 (104682361): DNA damage-inducible transcript 3 protein isoform X1 [K04452]
* AKT3 (104654186): RAC-gamma serine/threonine-protein kinase isoform X1 [K04456; EC 2.7.11.1]
* AKT1 (104673041): RAC-alpha serine/threonine-protein kinase [K04456; EC 2.7.11.1]
* AKT2 (104676121): RAC-beta serine/threonine-protein kinase isoform X1 [K04456; EC 2.7.11.1]
* 115893905: RAC-gamma serine/threonine-protein kinase isoform X1 [K04456; EC 2.7.11.1]
* CHUK (104656469): inhibitor of nuclear factor kappa-B kinase subunit alpha isoform X1 [K04467; EC 2.7.11.10]
* PSEN1 (104656202): presenilin-1 isoform X1 [K04505; EC 3.4.23.-]
* IL1B (104672547): interleukin-1 beta [K04519]
* APP (104678203): amyloid-beta precursor protein isoform X1 [K04520]
* BACE1 (104665556): beta-secretase 1 [K04521; EC 3.4.23.46]
* PSEN2 (104677021): presenilin-2 isoform X1 [K04522; EC 3.4.23.-]
* APOE (104673463): LOW QUALITY PROTEIN: apolipoprotein E [K04524]
* INS (104677102): insulin [K04526]
* INSR (104679498): insulin receptor isoform X1 [K04527; EC 2.7.10.1]
* SNCA (104672479): alpha-synuclein isoform X2 [K04528]
* APBB1 (104678294): amyloid beta A4 precursor protein-binding family B member 1 [K04529]
* NAE1 (104655667): NEDD8-activating enzyme E1 regulatory subunit [K04532]
* LRP1 (104682385): prolow-density lipoprotein receptor-related protein 1 [K04550]
* GRM5 (104657433): metabotropic glutamate receptor 5 isoform X2 [K04604]
* GNAQ (104663314): guanine nucleotide-binding protein G(q) subunit alpha [K04634]
* BID (104676299): BH3-interacting domain death agonist isoform X1 [K04726]
* RELA (104664815): transcription factor p65 [K04735]
* 104665278: LOW QUALITY PROTEIN: inactive caspase-12 [K04741; EC 3.4.22.-]
* CHRNA7 (104668890): neuronal acetylcholine receptor subunit alpha-7 isoform X1 [K04809]
* CACNA1C (104659017): voltage-dependent L-type calcium channel subunit alpha-1C isoform X1 [K04850]
* CACNA1D (104672388): voltage-dependent L-type calcium channel subunit alpha-1D isoform X1 [K04851]
* CACNA1F (104661816): voltage-dependent L-type calcium channel subunit alpha-1F isoform X5 [K04853]
* CACNA1S (104661868): LOW QUALITY PROTEIN: voltage-dependent L-type calcium channel subunit alpha-1S [K04857]
* ITPR1 (104664252): inositol 1,4,5-trisphosphate receptor type 1 isoform X1 [K04958]
* ITPR2 (104675331): inositol 1,4,5-trisphosphate receptor type 2 [K04959]
* ITPR3 (104658948): inositol 1,4,5-trisphosphate receptor type 3 [K04960]
* RYR3 (104680383): ryanodine receptor 3 isoform X1 [K04963]
* GRIN1 (104669771): glutamate receptor ionotropic, NMDA 1 isoform X1 [K05208]
* GRIN2A (104667722): glutamate receptor ionotropic, NMDA 2A isoform X1 [K05209]
* GRIN2B (104679865): glutamate receptor ionotropic, NMDA 2B [K05210]
* GRIN2C (104681333): LOW QUALITY PROTEIN: glutamate receptor ionotropic, NMDA 2C [K05211]
* GRIN2D (104666582): glutamate receptor ionotropic, NMDA 2D [K05212]
* IL6 (104675233): interleukin-6 isoform X1 [K05405]
* CSF1 (104680325): LOW QUALITY PROTEIN: macrophage colony-stimulating factor 1 [K05453]
* ATP2A2 (104674813): sarcoplasmic/endoplasmic reticulum calcium ATPase 2 isoform X3 [K05853; EC 7.2.2.10]
* ATP2A3 (104677250): LOW QUALITY PROTEIN: sarcoplasmic/endoplasmic reticulum calcium ATPase 3 [K05853; EC 7.2.2.10]
* ATP2A1 (104682143): sarcoplasmic/endoplasmic reticulum calcium ATPase 1 isoform X1 [K05853; EC 7.2.2.10]
* PLCB4 (104655777): 1-phosphatidylinositol 4,5-bisphosphate phosphodiesterase beta-4 isoform X1 [K05858; EC 3.1.4.11]
* PLCB2 (104659669): 1-phosphatidylinositol 4,5-bisphosphate phosphodiesterase beta-2 isoform X1 [K05858; EC 3.1.4.11]
* PLCB1 (104668296): 1-phosphatidylinositol 4,5-bisphosphate phosphodiesterase beta-1 isoform X1 [K05858; EC 3.1.4.11]
* PLCB3 (104673127): 1-phosphatidylinositol 4,5-bisphosphate phosphodiesterase beta-3 [K05858; EC 3.1.4.11]
* VDAC1 (104659812): voltage-dependent anion-selective channel protein 1 [K05862]
* 115894591: voltage-dependent anion-selective channel protein 1 [K05862]
* 115895711: voltage-dependent anion-selective channel protein 1 [K05862]
* 104661254: LOW QUALITY PROTEIN: ADP/ATP translocase 2 [K05863]
* SLC25A6 (104663348): ADP/ATP translocase 3 [K05863]
* SLC25A4 (104673801): ADP/ATP translocase 1 [K05863]
* SLC25A5 (104673881): ADP/ATP translocase 2 [K05863]
* 115899258: ADP/ATP translocase 2 [K05863]
* 104676851: peptidyl-prolyl cis-trans isomerase D [K05864; EC 5.2.1.8]
* PPID (104678002): peptidyl-prolyl cis-trans isomerase D [K05864; EC 5.2.1.8]
* ADAM17 (104675213): disintegrin and metalloproteinase domain-containing protein 17 isoform X2 [K06059; EC 3.4.24.86]
* PSENEN (104667082): presenilin enhancer 2 [K06170]
* NCSTN (104660397): nicastrin [K06171]
* APH1B (104670854): gamma-secretase subunit APH-1 [K06172]
* APH1A (104681084): gamma-secretase subunit APH-1 [K06172]
* 104653917: calcineurin subunit B type 1 [K06268]
* PPP3R2 (104670806): calcineurin subunit B type 2 [K06268]
* PPP3R1 (104675975): calcineurin subunit B type 1 isoform X1 [K06268]
* ADRM1 (104663820): proteasomal ubiquitin receptor ADRM1 isoform X5 [K06691]
* PSMD9 (104666289): 26S proteasome non-ATPase regulatory subunit 9 [K06693]
* ADAM10 (104670896): disintegrin and metalloproteinase domain-containing protein 10 [K06704; EC 3.4.24.81]
* IRS2 (104679253): insulin receptor substrate 2 [K07187]
* MTOR (104654362): serine/threonine-protein kinase mTOR isoform X1 [K07203; EC 2.7.11.1]
* IKBKB (104666046): inhibitor of nuclear factor kappa-B kinase subunit beta isoform X2 [K07209; EC 2.7.11.10]
* IKBKG (104667046): NF-kappa-B essential modulator isoform X1 [K07210]
* 104660054: tubulin alpha-4A chain isoform X1 [K07374]
* TUBAL3 (104664832): tubulin alpha chain-like 3 isoform X1 [K07374]
* 104666661: tubulin alpha-1B chain-like [K07374]
* 104672253: tubulin alpha-3 chain [K07374]
* TUBA8 (104676295): tubulin alpha-8 chain isoform X1 [K07374]
* 104676885: tubulin alpha-3 chain [K07374]
* TUBA1C (104679720): tubulin alpha-1C chain [K07374]
* 104679721: tubulin alpha-1A chain [K07374]
* 104679722: tubulin alpha-1B chain [K07374]
* 104682166: tubulin alpha-3 chain [K07374]
* 115898194: tubulin alpha-3 chain-like [K07374]
* 104661226: tubulin beta-2B chain isoform X1 [K07375]
* TUBB2A (104661227): tubulin beta-2A chain [K07375]
* TUBB1 (104663801): tubulin beta-1 chain [K07375]
* TUBB4A (104665366): tubulin beta-4A chain [K07375]
* TUBB (104666199): tubulin beta chain [K07375]
* TUBB4B (104669623): tubulin beta-4B chain [K07375]
* 104669765: tubulin beta-8 chain [K07375]
* 104671529: tubulin beta-8 chain-like [K07375]
* TUBB6 (104672011): tubulin beta-6 chain isoform X1 [K07375]
* 104674179: LOW QUALITY PROTEIN: tubulin beta-3 chain [K07375]
* 104678490: tubulin beta-8 chain-like isoform X1 [K07375]
* 115892025: tubulin beta-3 chain [K07375]
* 115892049: tubulin beta-8 chain-like isoform X1 [K07375]
* 115893883: LOW QUALITY PROTEIN: tubulin beta chain [K07375]
* 115896185: LOW QUALITY PROTEIN: tubulin beta-3 chain-like [K07375]
* 115897019: tubulin beta-2 chain-like [K07375]
* BACE2 (104655130): beta-secretase 2 isoform X1 [K07747; EC 3.4.23.45]
* KRAS (104670041): GTPase KRas isoform X1 [K07827]
* NRAS (104669078): GTPase NRas [K07828]
* NOX1 (104675589): NADPH oxidase 1 [K08008]
* ULK2 (104663276): serine/threonine-protein kinase ULK2 isoform X1 [K08269; EC 2.7.11.1]
* ATG13 (104668394): autophagy-related protein 13 isoform X1 [K08331]
* PIK3R4 (104675724): phosphoinositide 3-kinase regulatory subunit 4 [K08333; EC 2.7.11.1]
* BECN2 (104679208): beclin-2 [K08334]
* BECN1 (104680067): beclin-1 isoform X1 [K08334]
* HSD17B10 (104663370): 3-hydroxyacyl-CoA dehydrogenase type-2 [K08683; EC 1.1.1.35, 1.1.1.178]
* 104661761: cytochrome c [K08738]
* 104672188: cytochrome c [K08738]
* 104679886: cytochrome c [K08738]
* 104681924: cytochrome c [K08738]
* 115893266: cytochrome c [K08738]
* 115893541: cytochrome c [K08738]
* 115894533: cytochrome c [K08738]
* 115898126: cytochrome c [K08738]
* 115899152: cytochrome c [K08738]
* ARAF (104664593): serine/threonine-protein kinase A-Raf [K08845; EC 2.7.11.1]
* ERN1 (104675499): serine/threonine-protein kinase/endoribonuclease IRE1 isoform X1 [K08852; EC 2.7.11.1, 3.1.26.-]
* EIF2AK3 (104674177): eukaryotic translation initiation factor 2-alpha kinase 3 isoform X1 [K08860; EC 2.7.11.1]
* CSNK1A1L (104677933): casein kinase I [K08957; EC 2.7.11.1]
* CSNK1A1 (104680771): casein kinase I isoform X1 [K08957; EC 2.7.11.1]
* 104682535: casein kinase I isoform X1 [K08960; EC 2.7.11.1]
* XBP1 (104659033): LOW QUALITY PROTEIN: X-box-binding protein 1 [K09027]
* ATF6 (104670391): cyclic AMP-dependent transcription factor ATF-6 alpha isoform X3 [K09054]
* PPIF (104662253): peptidyl-prolyl cis-trans isomerase F, mitochondrial isoform X1 [K09565; EC 5.2.1.8]
* KIF5B (104657263): kinesin-1 heavy chain [K10396; EC 5.6.1.3]
* KIF5C (104658117): kinesin heavy chain [K10396; EC 5.6.1.3]
* KIF5A (104682357): kinesin heavy chain [K10396; EC 5.6.1.3]
* KLC1 (104654417): kinesin light chain 1 isoform X1 [K10407]
* KLC2 (104664788): kinesin light chain 2 [K10407]
* KLC4 (104667335): kinesin light chain 4 [K10407]
* KLC3 (104673445): kinesin light chain 3 [K10407]
* SEM1 (104656595): 26S proteasome complex subunit SEM1 isoform X1 [K10881]
* 115893294: 26S proteasome complex subunit SEM1 [K10881]
* NDUFB11 (104664585): NADH dehydrogenase [ubiquinone] 1 beta subcomplex subunit 11, mitochondrial [K11351]
* NDUFA12 (104678588): NADH dehydrogenase [ubiquinone] 1 alpha subcomplex subunit 12 [K11352]
* NDUFA13 (104680657): NADH dehydrogenase [ubiquinone] 1 alpha subcomplex subunit 13 [K11353]
* CDK5R1 (104669329): cyclin-dependent kinase 5 activator 1 isoform X1 [K11716]
* PTGS2 (104664377): prostaglandin G/H synthase 2 [K11987; EC 1.14.99.1]
* NOS1 (104675533): nitric oxide synthase, brain [K13240; EC 1.14.13.39]
* NOS2 (104669357): nitric oxide synthase, inducible [K13241; EC 1.14.13.39]
* SLC39A1 (104663513): solute carrier family 39 (zinc transporter), member 1/2/3 [K14709]
* SLC39A3 (104665467): solute carrier family 39 (zinc transporter), member 1/2/3 [K14709]
* SLC39A2 (104672619): solute carrier family 39 (zinc transporter), member 1/2/3 [K14709]
* SLC39A4 (104671669): solute carrier family 39 (zinc transporter), member 4 [K14710]
* SLC39A5 (104673684): solute carrier family 39 (zinc transporter), member 5 [K14711]
* SLC39A6 (104661884): solute carrier family 39 (zinc transporter), member 6 [K14712]
* SLC39A7 (104657980): solute carrier family 39 (zinc transporter), member 7 [K14713]
* SLC39A8 (104662314): solute carrier family 39 (zinc transporter), member 8 [K14714]
* SLC39A9 (104659639): solute carrier family 39 (zinc transporter), member 9 [K14715]
* SLC39A10 (104672063): solute carrier family 39 (zinc transporter), member 10 [K14716]
* SLC39A11 (104660027): solute carrier family 39 (zinc transporter), member 11 [K14717]
* SLC39A13 (104668412): solute carrier family 39 (zinc transporter), member 13 [K14719]
* SLC39A14 (104663965): solute carrier family 39 (zinc transporter), member 14 [K14720]
* VDAC2 (104671883): voltage-dependent anion-selective channel protein 2 [K15040]
* VDAC3 (104666042): voltage-dependent anion-selective channel protein 3 isoform X1 [K15041]
* IRS1 (104656078): insulin receptor substrate 1 [K16172]
* EIF2AK2 (104669977): interferon-induced, double-stranded RNA-activated protein kinase isoform X1 [K16195; EC 2.7.11.1]
* IRS4 (104676250): insulin receptor substrate 4 [K17446]
* RB1CC1 (104666982): RB1-inducible coiled-coil protein 1 isoform X1 [K17589]
* ATG14 (104669140): beclin 1-associated autophagy-related key regulator [K17889]
* ATG2B (104654479): autophagy-related protein 2 homolog B isoform X1 [K17906]
* ATG2A (104662842): autophagy-related protein 2 homolog A isoform X1 [K17906]
* WIPI1 (104654030): WD repeat domain phosphoinositide-interacting protein 1 isoform X1 [K17908]
* WIPI2 (104665223): WD repeat domain phosphoinositide-interacting protein 2 isoform X1 [K17908]
* AMBRA1 (104668391): activating molecule in BECN1-regulated autophagy protein 1 isoform X2 [K17985]
* AGER (104673948): advanced glycosylation end product-specific receptor isoform X1 [K19722]
* ATG101 (104670650): autophagy-related protein 101 [K19730]
* RTN4 (104674555): reticulon-4 [K20720]
* MCU (104669950): calcium uniporter protein, mitochondrial [K20858]
* NRBF2 (104655659): nuclear receptor-binding factor 2 isoform X1 [K21246]
* 115898785: nuclear receptor-binding factor 2 [K21246]
* ULK1 (104674321): serine/threonine-protein kinase ULK1 isoform X1 [K21357; EC 2.7.11.1]
* SLC11A2 (104679680): natural resistance-associated macrophage protein 2 [K21398]
* CYBB (104658069): NADPH oxidase 2 [K21421; EC 1.-.-.-]
* NOX4 (104678914): NADPH oxidase 4 isoform X1 [K21423; EC 1.6.3.-]

Name of this pathway: Alzheimer disease - Rhinopithecus roxellana (golden snub-nosed monkey)
KEGG pathway rro05010
